# Valine, leucine and isoleucine degradation - Qiania dongpingensis
KEGG pathway qdo00280
Organism: Qiania dongpingensis (Prokaryotes > Bacteria > Clostridia > Qiania)
The steps and any description are KEGG's general ones. This genome's genes are matched to them by orthology.
Class: Metabolism > Amino acid metabolism

Reactions:
- L-Leucine <=> 4-Methyl-2-oxopentanoate. L-Leucine + 2-Oxoglutarate <=> 4-Methyl-2-oxopentanoate + L-Glutamate (R01090, EC 2.6.1.42). Catalysed by branched-chain amino acid aminotransferase: H9Q78_03975.
- (S)-Methylmalonate semialdehyde => Methylmalonate. (S)-Methylmalonate semialdehyde + NAD+ + H2O <=> Methylmalonate + NADH + H+ (R03869, EC 1.2.1.3). Catalysed by aldehyde dehydrogenase (NAD+): H9Q78_09790.
- L-Valine <=> 3-Methyl-2-oxobutanoic acid. L-Valine + 2-Oxoglutarate <=> 3-Methyl-2-oxobutanoic acid + L-Glutamate (R01214, EC 2.6.1.42). Catalysed by branched-chain amino acid aminotransferase: H9Q78_03975.
- L-Isoleucine <=> (S)-3-Methyl-2-oxopentanoic acid. L-Isoleucine + 2-Oxoglutarate <=> (S)-3-Methyl-2-oxopentanoic acid + L-Glutamate (R02199, EC 2.6.1.42). Catalysed by branched-chain amino acid aminotransferase: H9Q78_03975.
